MapMan bin: Chromatin organisation > post-translational histone modification > histone deacetylation > HD1 histone deacetylase family > class-I histone deacetylase activities > SNL-HDA19 histone deacetylase complex > associated component SAP30
Species: Phyllostachys edulis
Database: MapMan bin assignment (PLAZA 5.0)
Identifier: 12.3.2.1.1.2.4
Parent bin: Chromatin organisation > post-translational histone modification > histone deacetylation > HD1 histone deacetylase family > class-I histone deacetylase activities > SNL-HDA19 histone deacetylase complex

Genes assigned to this bin (4):
PH02Gene08426, PH02Gene26938, PH02Gene32909, PH02Gene37374
